Tricarboxylic acid cycle in Methylocystis bryophila

Class: Carbohydrate metabolism. Proteins placed by automatic annotation (unreviewed entries).

Sub-pathway: isocitrate from oxaloacetate
Step 1 of 2: citrate synthase (unknown stereospecificity) (EC 2.3.3.16); citrate (Si)-synthase (EC 2.3.3.1). Genes: B1812_12670 (A0A1W6MW31)
  oxaloacetate + acetyl-CoA + H2O = citrate + CoA + H(+) [RHEA:16845]
Step 2 of 2: aconitate hydratase (EC 4.2.1.3); 2-methylisocitrate dehydratase (EC 4.2.1.99). Genes: B1812_09255 (A0A1W6MUJ2)
  citrate = D-threo-isocitrate [RHEA:10336]
  (2S,3R)-3-hydroxybutane-1,2,3-tricarboxylate = 2-methyl-cis-aconitate + H2O [RHEA:17941]

Sub-pathway: succinate from succinyl-CoA (ligase route)
Step 1 of 1: succinate--CoA ligase (ADP-forming) (EC 6.2.1.5); succinate--CoA ligase (GDP-forming) (EC 6.2.1.4). Genes: sucD (B1812_17530, A0A1W6MYH7), sucD (B1812_11090, A0A1W6N175)
  succinate + ATP + CoA = succinyl-CoA + ADP + phosphate [RHEA:17661]
  GTP + succinate + CoA = succinyl-CoA + GDP + phosphate [RHEA:22120]
Step 1 of 1: succinate--CoA ligase (ADP-forming) (EC 6.2.1.5); succinate--CoA ligase (GDP-forming) (EC 6.2.1.4); malate--CoA ligase (EC 6.2.1.9). Genes: sucC (B1812_02340, A0A1W6MR97), sucC (B1812_17525, A0A1W6MYD7)
  succinate + ATP + CoA = succinyl-CoA + ADP + phosphate [RHEA:17661]
  GTP + succinate + CoA = succinyl-CoA + GDP + phosphate [RHEA:22120]
  (S)-malate + ATP + CoA = (S)-malyl-CoA + ADP + phosphate [RHEA:26193]

Sub-pathway: fumarate from succinate (eukaryal route)
Step 1 of 1: succinate dehydrogenase (EC 1.3.5.1). Genes: B1812_14595 (A0A1W6MWY3), B1812_04995 (A0A1W6N0T5)
  a quinone + succinate = fumarate + a quinol [RHEA:40523]

Sub-pathway: (S)-malate from fumarate
Step 1 of 1: fumarate hydratase (EC 4.2.1.2). Genes: fumC (B1812_08770, A0A1W6MU77), fumC (B1812_10650, A0A1W6MV51)
  (S)-malate = fumarate + H2O [RHEA:12460]
